MapMan bin: DNA damage response > mismatch repair (MMR) > MSH2-x mismatch repair heterodimer components > component MSH2
Species: Gossypium hirsutum
Database: MapMan bin assignment (PLAZA 5.0)
Identifier: 14.7.1.1
Parent bin: DNA damage response > mismatch repair (MMR) > MSH2-x mismatch repair heterodimer components

Genes assigned to this bin (2):
- Gohir.A09G046500
- Gohir.D09G046800
